Menaquinone biosynthesis in Flavobacterium album

Class: Quinol/quinone metabolism. Proteins placed by automatic annotation (unreviewed entries).

Sub-pathway: menaquinol from 1,4-dihydroxy-2-naphthoate
Step 1 of 2: 1,4-dihydroxy-2-naphthoate polyprenyltransferase (EC 2.5.1.74). Genes: menA (HYN59_13225, A0A2S1R022)
  an all-trans-polyprenyl diphosphate + 1,4-dihydroxy-2-naphthoate + H(+) = a 2-demethylmenaquinol + CO2 + diphosphate [RHEA:26478]
Step 2 of 2: demethylmenaquinone methyltransferase (EC 2.1.1.163). Genes: menG (HYN59_07490, A0A2S1QX41)
  a 2-demethylmenaquinol + S-adenosyl-L-methionine = a menaquinol + S-adenosyl-L-homocysteine + H(+) [RHEA:42640]

Not placed at a step:
Member: 2-succinyl-5-enolpyruvyl-6-hydroxy-3-cyclohexene-1-carboxylic-acid synthase (EC 2.2.1.9). Genes: menD (HYN59_11875, A0A2S1QZG5)
  isochorismate + 2-oxoglutarate + H(+) = 5-enolpyruvoyl-6-hydroxy-2-succinyl-cyclohex-3-ene-1-carboxylate + CO2 [RHEA:25593]
Member: 1,4-dihydroxy-2-naphthoyl-CoA synthase (EC 4.1.3.36). Genes: menB (HYN59_13210, A0A2S1R019)
  2-succinylbenzoyl-CoA + H(+) = 1,4-dihydroxy-2-naphthoyl-CoA + H2O [RHEA:26562]
